Organism: Flavobacterium saccharophilum. Proteins placed by automatic annotation (unreviewed entries).

Member: thymidylate synthase (EC 2.1.1.45). Genes: thyA (SAMN05444366_0919, A0A1M7B435)
  dUMP + (6R)-5,10-methylene-5,6,7,8-tetrahydrofolate = 7,8-dihydrofolate + dTMP [RHEA:12104]

Pathway: dTTP biosynthesis (pyrimidine metabolism) in Flavobacterium saccharophilum.
